L-proline degradation into L-glutamate in Dyella thiooxydans

Class: Amino-acid degradation. Proteins placed by automatic annotation (unreviewed entries).

Sub-pathway: L-glutamate from L-proline
Step 2 of 2: L-glutamate gamma-semialdehyde dehydrogenase (EC 1.2.1.88); proline dehydrogenase (EC 1.5.5.2). Genes: ATSB10_25870 (A0A160N2C1)
  L-glutamate 5-semialdehyde + NAD(+) + H2O = L-glutamate + NADH + 2 H(+) [RHEA:30235]
  L-proline + a quinone = (S)-1-pyrroline-5-carboxylate + a quinol + H(+) [RHEA:23784]
